Phospholipid metabolism in Sphingomonas cavernae

Class: Lipid metabolism. Proteins placed by automatic annotation (unreviewed entries).

Member: acyl phosphate:glycerol-3-phosphate acyltransferase (EC 2.3.1.275). Genes: plsY (D3876_12110, A0A418WNH8)
  an acyl phosphate + sn-glycerol 3-phosphate = a 1-acyl-sn-glycero-3-phosphate + phosphate [RHEA:34075]
Member: phosphate acyltransferase (EC 2.3.1.274). Genes: plsX (D3876_06205, A0A418WRJ5)
  a fatty acyl-[ACP] + phosphate = an acyl phosphate + holo-[ACP] [RHEA:42292]
